Glycerophospholipid metabolism in Saccharomyces eubayanus (part 3 of 8)
Subsystem of ecModel_batch_improved (Yeast-Species-GEMs, ec_Saccharomyces_eubayanus_GEM), a genome-scale metabolic model of Saccharomyces eubayanus. It holds 910 reactions and 41 genes.

230. PC phospholipase A2 (1-16:0, 2-18:1), lipid particle (r_3320), EC 3.1.1.3
   H2O + phosphatidylcholine (1-16:0, 2-18:1) => H+ + oleate + 1-acylglycerophosphocholine (16:0)  (lipid particle)
   Genes: Saccharomyces_eubayanus@Seq_261 or A0A0L8RG41_SACEU

231. PC phospholipase A2 (1-16:1, 2-18:1), lipid particle (r_3321), EC 3.1.1.3
   H2O + phosphatidylcholine (1-16:1, 2-18:1) => H+ + oleate + 1-acylglycerophosphocholine (16:1)  (lipid particle)
   Genes: Saccharomyces_eubayanus@Seq_261 or A0A0L8RG41_SACEU

232. PC phospholipase A2 (1-18:0, 2-18:1), lipid particle (r_3322), EC 3.1.1.3
   H2O + phosphatidylcholine (1-18:0, 2-18:1) => H+ + oleate + 1-acylglycerophosphocholine (18:0)  (lipid particle)
   Genes: Saccharomyces_eubayanus@Seq_261 or A0A0L8RG41_SACEU

233. PC phospholipase A2 (1-18:1, 2-18:1), lipid particle (r_3323), EC 3.1.1.3
   H2O + phosphatidylcholine (1-18:1, 2-18:1) => H+ + oleate + 1-acylglycerophosphocholine (18:1)  (lipid particle)
   Genes: Saccharomyces_eubayanus@Seq_261 or A0A0L8RG41_SACEU

234. PE phospholipase A2 (1-16:0, 2-16:1), lipid particle (r_3324), EC 3.1.1.3
   H2O + phosphatidylethanolamine (1-16:0, 2-16:1) => H+ + palmitoleate + 1-acylglycerophosphoethanolamine (16:0)  (lipid particle)
   Genes: Saccharomyces_eubayanus@Seq_261 or A0A0L8RG41_SACEU

235. PE phospholipase A2 (1-16:1, 2-16:1), lipid particle (r_3325), EC 3.1.1.3
   H2O + phosphatidylethanolamine (1-16:1, 2-16:1) => H+ + palmitoleate + 1-acylglycerophosphoethanolamine (16:1)  (lipid particle)
   Genes: Saccharomyces_eubayanus@Seq_261 or A0A0L8RG41_SACEU

236. PE phospholipase A2 (1-18:0, 2-16:1), lipid particle (r_3326), EC 3.1.1.3
   H2O + phosphatidylethanolamine (1-18:0, 2-16:1) => H+ + palmitoleate + 1-acylglycerophosphoethanolamine (18:0)  (lipid particle)
   Genes: Saccharomyces_eubayanus@Seq_261 or A0A0L8RG41_SACEU

237. PE phospholipase A2 (1-18:1, 2-16:1), lipid particle (r_3327), EC 3.1.1.3
   H2O + phosphatidylethanolamine (1-18:1, 2-16:1) => H+ + palmitoleate + 1-acylglycerophosphoethanolamine (18:1)  (lipid particle)
   Genes: Saccharomyces_eubayanus@Seq_261 or A0A0L8RG41_SACEU

238. PE phospholipase A2 (1-16:0, 2-18:1), lipid particle (r_3328), EC 3.1.1.3
   H2O + phosphatidylethanolamine (1-16:0, 2-18:1) => H+ + oleate + 1-acylglycerophosphoethanolamine (16:0)  (lipid particle)
   Genes: Saccharomyces_eubayanus@Seq_261 or A0A0L8RG41_SACEU

239. PE phospholipase A2 (1-16:1, 2-18:1), lipid particle (r_3329), EC 3.1.1.3
   H2O + phosphatidylethanolamine (1-16:1, 2-18:1) => H+ + oleate + 1-acylglycerophosphoethanolamine (16:1)  (lipid particle)
   Genes: Saccharomyces_eubayanus@Seq_261 or A0A0L8RG41_SACEU

240. PE phospholipase A2 (1-18:0, 2-18:1), lipid particle (r_3330), EC 3.1.1.3
   H2O + phosphatidylethanolamine (1-18:0, 2-18:1) => H+ + oleate + 1-acylglycerophosphoethanolamine (18:0)  (lipid particle)
   Genes: Saccharomyces_eubayanus@Seq_261 or A0A0L8RG41_SACEU

241. PE phospholipase A2 (1-18:1, 2-18:1), lipid particle (r_3331), EC 3.1.1.3
   H2O + phosphatidylethanolamine (1-18:1, 2-18:1) => H+ + oleate + 1-acylglycerophosphoethanolamine (18:1)  (lipid particle)
   Genes: Saccharomyces_eubayanus@Seq_261 or A0A0L8RG41_SACEU

242. glycerol-3-phosphate dehydrogenase (NAD) (arm) (arm_r_0491)
   dihydroxyacetone phosphate + H+ + NADH => pmet_r_0491  (cytoplasm)
   Genes: A0A0L8RLD9_SACEU or A0A0L8RHT8_SACEU

243. glycerol-3-phosphate dehydrogenase (NAD) (No1) (r_0491No1)
   pmet_r_0491 + 7.1225e-07 prot_A0A0L8RLD9 => glycerol 3-phosphate + NAD  (cytoplasm)
   Genes: A0A0L8RLD9_SACEU

244. glycerol-3-phosphate dehydrogenase (NAD) (No2) (r_0491No2)
   pmet_r_0491 + 7.1225e-07 prot_A0A0L8RHT8 => glycerol 3-phosphate + NAD  (cytoplasm)
   Genes: A0A0L8RHT8_SACEU

245. PS decarboxylase (1-16:0, 2-16:1), mitochondrial membrane (No1) (r_2464No1)
   H+ [mitochondrial membrane] + phosphatidyl-L-serine (1-16:0, 2-16:1) [mitochondrial membrane] + 0.0052083 prot_A0A0L8RC11 [cytoplasm] => CO2 [mitochondrial membrane] + phosphatidylethanolamine (1-16:0, 2-16:1) [mitochondrial membrane]
   Genes: A0A0L8RC11_SACEU

246. PS decarboxylase (1-16:1, 2-16:1), mitochondrial membrane (No1) (r_2465No1)
   H+ [mitochondrial membrane] + phosphatidyl-L-serine (1-16:1, 2-16:1) [mitochondrial membrane] + 0.0052083 prot_A0A0L8RC11 [cytoplasm] => CO2 [mitochondrial membrane] + phosphatidylethanolamine (1-16:1, 2-16:1) [mitochondrial membrane]
   Genes: A0A0L8RC11_SACEU

247. PS decarboxylase (1-18:0, 2-16:1), mitochondrial membrane (No1) (r_2466No1)
   H+ [mitochondrial membrane] + phosphatidyl-L-serine (1-18:0, 2-16:1) [mitochondrial membrane] + 0.0052083 prot_A0A0L8RC11 [cytoplasm] => CO2 [mitochondrial membrane] + phosphatidylethanolamine (1-18:0, 2-16:1) [mitochondrial membrane]
   Genes: A0A0L8RC11_SACEU

248. PS decarboxylase (1-18:1, 2-16:1), mitochondrial membrane (No1) (r_2467No1)
   H+ [mitochondrial membrane] + phosphatidyl-L-serine (1-18:1, 2-16:1) [mitochondrial membrane] + 0.0052083 prot_A0A0L8RC11 [cytoplasm] => CO2 [mitochondrial membrane] + phosphatidylethanolamine (1-18:1, 2-16:1) [mitochondrial membrane]
   Genes: A0A0L8RC11_SACEU

249. PS decarboxylase (1-16:0, 2-18:1), mitochondrial membrane (No1) (r_2468No1)
   H+ [mitochondrial membrane] + phosphatidyl-L-serine (1-16:0, 2-18:1) [mitochondrial membrane] + 0.0052083 prot_A0A0L8RC11 [cytoplasm] => CO2 [mitochondrial membrane] + phosphatidylethanolamine (1-16:0, 2-18:1) [mitochondrial membrane]
   Genes: A0A0L8RC11_SACEU

250. PS decarboxylase (1-16:1, 2-18:1), mitochondrial membrane (No1) (r_2469No1)
   H+ [mitochondrial membrane] + phosphatidyl-L-serine (1-16:1, 2-18:1) [mitochondrial membrane] + 0.0052083 prot_A0A0L8RC11 [cytoplasm] => CO2 [mitochondrial membrane] + phosphatidylethanolamine (1-16:1, 2-18:1) [mitochondrial membrane]
   Genes: A0A0L8RC11_SACEU

251. PS decarboxylase (1-18:0, 2-18:1), mitochondrial membrane (No1) (r_2470No1)
   H+ [mitochondrial membrane] + phosphatidyl-L-serine (1-18:0, 2-18:1) [mitochondrial membrane] + 0.0052083 prot_A0A0L8RC11 [cytoplasm] => CO2 [mitochondrial membrane] + phosphatidylethanolamine (1-18:0, 2-18:1) [mitochondrial membrane]
   Genes: A0A0L8RC11_SACEU

252. PS decarboxylase (1-18:1, 2-18:1), mitochondrial membrane (No1) (r_2471No1)
   H+ [mitochondrial membrane] + phosphatidyl-L-serine (1-18:1, 2-18:1) [mitochondrial membrane] + 0.0052083 prot_A0A0L8RC11 [cytoplasm] => CO2 [mitochondrial membrane] + phosphatidylethanolamine (1-18:1, 2-18:1) [mitochondrial membrane]
   Genes: A0A0L8RC11_SACEU

253. PS decarboxylase (1-16:0, 2-16:1), Golgi membrane (No1) (r_2472No1)
   phosphatidyl-L-serine (1-16:0, 2-16:1) [Golgi membrane] + H+ [Golgi membrane] + 0.0052083 prot_A0A0L8RJM9 [cytoplasm] => CO2 [Golgi membrane] + phosphatidylethanolamine (1-16:0, 2-16:1) [Golgi membrane]
   Genes: A0A0L8RJM9_SACEU

254. PS decarboxylase (1-16:1, 2-16:1), Golgi membrane (No1) (r_2473No1)
   H+ [Golgi membrane] + phosphatidyl-L-serine (1-16:1, 2-16:1) [Golgi membrane] + 0.0052083 prot_A0A0L8RJM9 [cytoplasm] => CO2 [Golgi membrane] + phosphatidylethanolamine (1-16:1, 2-16:1) [Golgi membrane]
   Genes: A0A0L8RJM9_SACEU

255. PS decarboxylase (1-18:0, 2-16:1), Golgi membrane (No1) (r_2474No1)
   H+ [Golgi membrane] + phosphatidyl-L-serine (1-18:0, 2-16:1) [Golgi membrane] + 0.0052083 prot_A0A0L8RJM9 [cytoplasm] => CO2 [Golgi membrane] + phosphatidylethanolamine (1-18:0, 2-16:1) [Golgi membrane]
   Genes: A0A0L8RJM9_SACEU

256. PS decarboxylase (1-18:1, 2-16:1), Golgi membrane (No1) (r_2475No1)
   H+ [Golgi membrane] + phosphatidyl-L-serine (1-18:1, 2-16:1) [Golgi membrane] + 0.0052083 prot_A0A0L8RJM9 [cytoplasm] => CO2 [Golgi membrane] + phosphatidylethanolamine (1-18:1, 2-16:1) [Golgi membrane]
   Genes: A0A0L8RJM9_SACEU

257. PS decarboxylase (1-16:0, 2-18:1), Golgi membrane (No1) (r_2476No1)
   H+ [Golgi membrane] + phosphatidyl-L-serine (1-16:0, 2-18:1) [Golgi membrane] + 0.0052083 prot_A0A0L8RJM9 [cytoplasm] => CO2 [Golgi membrane] + phosphatidylethanolamine (1-16:0, 2-18:1) [Golgi membrane]
   Genes: A0A0L8RJM9_SACEU

258. PS decarboxylase (1-16:1, 2-18:1), Golgi membrane (No1) (r_2477No1)
   H+ [Golgi membrane] + phosphatidyl-L-serine (1-16:1, 2-18:1) [Golgi membrane] + 0.0052083 prot_A0A0L8RJM9 [cytoplasm] => CO2 [Golgi membrane] + phosphatidylethanolamine (1-16:1, 2-18:1) [Golgi membrane]
   Genes: A0A0L8RJM9_SACEU

259. PS decarboxylase (1-18:0, 2-18:1), Golgi membrane (No1) (r_2478No1)
   H+ [Golgi membrane] + phosphatidyl-L-serine (1-18:0, 2-18:1) [Golgi membrane] + 0.0052083 prot_A0A0L8RJM9 [cytoplasm] => CO2 [Golgi membrane] + phosphatidylethanolamine (1-18:0, 2-18:1) [Golgi membrane]
   Genes: A0A0L8RJM9_SACEU

260. PS decarboxylase (1-18:1, 2-18:1), Golgi membrane (No1) (r_2479No1)
   H+ [Golgi membrane] + phosphatidyl-L-serine (1-18:1, 2-18:1) [Golgi membrane] + 0.0052083 prot_A0A0L8RJM9 [cytoplasm] => CO2 [Golgi membrane] + phosphatidylethanolamine (1-18:1, 2-18:1) [Golgi membrane]
   Genes: A0A0L8RJM9_SACEU

261. PS decarboxylase (1-16:0, 2-16:1), vacuolar membrane (No1) (r_2480No1)
   phosphatidyl-L-serine (1-16:0, 2-16:1) [vacuolar membrane] + H+ [vacuolar membrane] + 0.0052083 prot_A0A0L8RJM9 [cytoplasm] => CO2 [vacuolar membrane] + phosphatidylethanolamine (1-16:0, 2-16:1) [vacuolar membrane]
   Genes: A0A0L8RJM9_SACEU

262. PS decarboxylase (1-16:1, 2-16:1), vacuolar membrane (No1) (r_2481No1)
   H+ [vacuolar membrane] + phosphatidyl-L-serine (1-16:1, 2-16:1) [vacuolar membrane] + 0.0052083 prot_A0A0L8RJM9 [cytoplasm] => CO2 [vacuolar membrane] + phosphatidylethanolamine (1-16:1, 2-16:1) [vacuolar membrane]
   Genes: A0A0L8RJM9_SACEU

263. PS decarboxylase (1-18:0, 2-16:1), vacuolar membrane (No1) (r_2482No1)
   H+ [vacuolar membrane] + phosphatidyl-L-serine (1-18:0, 2-16:1) [vacuolar membrane] + 0.0052083 prot_A0A0L8RJM9 [cytoplasm] => CO2 [vacuolar membrane] + phosphatidylethanolamine (1-18:0, 2-16:1) [vacuolar membrane]
   Genes: A0A0L8RJM9_SACEU

264. PS decarboxylase (1-18:1, 2-16:1), vacuolar membrane (No1) (r_2483No1)
   H+ [vacuolar membrane] + phosphatidyl-L-serine (1-18:1, 2-16:1) [vacuolar membrane] + 0.0052083 prot_A0A0L8RJM9 [cytoplasm] => CO2 [vacuolar membrane] + phosphatidylethanolamine (1-18:1, 2-16:1) [vacuolar membrane]
   Genes: A0A0L8RJM9_SACEU

265. PS decarboxylase (1-16:0, 2-18:1), vacuolar membrane (No1) (r_2484No1)
   H+ [vacuolar membrane] + phosphatidyl-L-serine (1-16:0, 2-18:1) [vacuolar membrane] + 0.0052083 prot_A0A0L8RJM9 [cytoplasm] => CO2 [vacuolar membrane] + phosphatidylethanolamine (1-16:0, 2-18:1) [vacuolar membrane]
   Genes: A0A0L8RJM9_SACEU

266. PS decarboxylase (1-16:1, 2-18:1), vacuolar membrane (No1) (r_2485No1)
   H+ [vacuolar membrane] + phosphatidyl-L-serine (1-16:1, 2-18:1) [vacuolar membrane] + 0.0052083 prot_A0A0L8RJM9 [cytoplasm] => CO2 [vacuolar membrane] + phosphatidylethanolamine (1-16:1, 2-18:1) [vacuolar membrane]
   Genes: A0A0L8RJM9_SACEU

267. PS decarboxylase (1-18:0, 2-18:1), vacuolar membrane (No1) (r_2486No1)
   H+ [vacuolar membrane] + phosphatidyl-L-serine (1-18:0, 2-18:1) [vacuolar membrane] + 0.0052083 prot_A0A0L8RJM9 [cytoplasm] => CO2 [vacuolar membrane] + phosphatidylethanolamine (1-18:0, 2-18:1) [vacuolar membrane]
   Genes: A0A0L8RJM9_SACEU

268. PS decarboxylase (1-18:1, 2-18:1), vacuolar membrane (No1) (r_2487No1)
   H+ [vacuolar membrane] + phosphatidyl-L-serine (1-18:1, 2-18:1) [vacuolar membrane] + 0.0052083 prot_A0A0L8RJM9 [cytoplasm] => CO2 [vacuolar membrane] + phosphatidylethanolamine (1-18:1, 2-18:1) [vacuolar membrane]
   Genes: A0A0L8RJM9_SACEU

269. PC phospholipase B (1-16:0, 2-16:1), cell envelope (arm) (arm_r_3034)
   phosphatidylcholine (1-16:0, 2-16:1) + H2O => pmet_r_3034  (cell envelope)
   Genes: A0A0L8RDA3_SACEU or A0A0L8RIP4_SACEU

270. PC phospholipase B (1-16:0, 2-16:1), cell envelope (No1) (r_3034No1)
   pmet_r_3034 [cell envelope] + 1.4065e-07 prot_A0A0L8RDA3 [cytoplasm] => H+ [cell envelope] + 1-acylglycerophosphocholine (16:0) [cell envelope] + palmitoleate [cell envelope]
   Genes: A0A0L8RDA3_SACEU

271. LPC phospholipase B (16:0), cell envelope (arm) (arm_r_3042)
   H2O + 1-acylglycerophosphocholine (16:0) => pmet_r_3042  (cell envelope)
   Genes: A0A0L8RDA3_SACEU or A0A0L8RIP4_SACEU

272. LPC phospholipase B (16:0), cell envelope (No1) (r_3042No1)
   1.4065e-07 prot_A0A0L8RDA3 [cytoplasm] + pmet_r_3042 [cell envelope] => H+ [cell envelope] + sn-glycero-3-phosphocholine [cell envelope] + palmitate [cell envelope]
   Genes: A0A0L8RDA3_SACEU

273. LPC phospholipase B (16:0), cell envelope (No2) (r_3042No2)
   1.4065e-07 prot_A0A0L8RIP4 [cytoplasm] + pmet_r_3042 [cell envelope] => H+ [cell envelope] + sn-glycero-3-phosphocholine [cell envelope] + palmitate [cell envelope]
   Genes: A0A0L8RIP4_SACEU

274. PC phospholipase B (1-16:0, 2-16:1), cell envelope (No2) (r_3034No2)
   pmet_r_3034 [cell envelope] + 1.4065e-07 prot_A0A0L8RIP4 [cytoplasm] => H+ [cell envelope] + 1-acylglycerophosphocholine (16:0) [cell envelope] + palmitoleate [cell envelope]
   Genes: A0A0L8RIP4_SACEU

275. PC phospholipase B (1-16:1, 2-16:1), cell envelope (arm) (arm_r_3035)
   H2O + phosphatidylcholine (1-16:1, 2-16:1) => pmet_r_3035  (cell envelope)
   Genes: A0A0L8RDA3_SACEU or A0A0L8RIP4_SACEU

276. PC phospholipase B (1-16:1, 2-16:1), cell envelope (No1) (r_3035No1)
   1.4065e-07 prot_A0A0L8RDA3 [cytoplasm] + pmet_r_3035 [cell envelope] => H+ [cell envelope] + palmitoleate [cell envelope] + 1-acylglycerophosphocholine (16:1) [cell envelope]
   Genes: A0A0L8RDA3_SACEU

277. LPC phospholipase B (16:1), cell envelope (arm) (arm_r_3043)
   H2O + 1-acylglycerophosphocholine (16:1) => pmet_r_3043  (cell envelope)
   Genes: A0A0L8RDA3_SACEU or A0A0L8RIP4_SACEU

278. LPC phospholipase B (16:1), cell envelope (No1) (r_3043No1)
   1.4065e-07 prot_A0A0L8RDA3 [cytoplasm] + pmet_r_3043 [cell envelope] => H+ [cell envelope] + sn-glycero-3-phosphocholine [cell envelope] + palmitoleate [cell envelope]
   Genes: A0A0L8RDA3_SACEU

279. LPC phospholipase B (16:1), cell envelope (No2) (r_3043No2)
   1.4065e-07 prot_A0A0L8RIP4 [cytoplasm] + pmet_r_3043 [cell envelope] => H+ [cell envelope] + sn-glycero-3-phosphocholine [cell envelope] + palmitoleate [cell envelope]
   Genes: A0A0L8RIP4_SACEU

280. PC phospholipase B (1-16:1, 2-16:1), cell envelope (No2) (r_3035No2)
   1.4065e-07 prot_A0A0L8RIP4 [cytoplasm] + pmet_r_3035 [cell envelope] => H+ [cell envelope] + palmitoleate [cell envelope] + 1-acylglycerophosphocholine (16:1) [cell envelope]
   Genes: A0A0L8RIP4_SACEU

281. PC phospholipase B (1-18:0, 2-16:1), cell envelope (arm) (arm_r_3036)
   H2O + phosphatidylcholine (1-18:0, 2-16:1) => pmet_r_3036  (cell envelope)
   Genes: A0A0L8RDA3_SACEU or A0A0L8RIP4_SACEU

282. PC phospholipase B (1-18:0, 2-16:1), cell envelope (No1) (r_3036No1)
   1.4065e-07 prot_A0A0L8RDA3 [cytoplasm] + pmet_r_3036 [cell envelope] => H+ [cell envelope] + palmitoleate [cell envelope] + 1-acylglycerophosphocholine (18:0) [cell envelope]
   Genes: A0A0L8RDA3_SACEU

283. LPC phospholipase B (18:0), cell envelope (arm) (arm_r_3044)
   H2O + 1-acylglycerophosphocholine (18:0) => pmet_r_3044  (cell envelope)
   Genes: A0A0L8RDA3_SACEU or A0A0L8RIP4_SACEU

284. LPC phospholipase B (18:0), cell envelope (No1) (r_3044No1)
   1.4065e-07 prot_A0A0L8RDA3 [cytoplasm] + pmet_r_3044 [cell envelope] => H+ [cell envelope] + sn-glycero-3-phosphocholine [cell envelope] + stearate [cell envelope]
   Genes: A0A0L8RDA3_SACEU

285. LPC phospholipase B (18:0), cell envelope (No2) (r_3044No2)
   1.4065e-07 prot_A0A0L8RIP4 [cytoplasm] + pmet_r_3044 [cell envelope] => H+ [cell envelope] + sn-glycero-3-phosphocholine [cell envelope] + stearate [cell envelope]
   Genes: A0A0L8RIP4_SACEU

286. PC phospholipase B (1-18:0, 2-16:1), cell envelope (No2) (r_3036No2)
   1.4065e-07 prot_A0A0L8RIP4 [cytoplasm] + pmet_r_3036 [cell envelope] => H+ [cell envelope] + palmitoleate [cell envelope] + 1-acylglycerophosphocholine (18:0) [cell envelope]
   Genes: A0A0L8RIP4_SACEU

287. PC phospholipase B (1-18:1, 2-16:1), cell envelope (arm) (arm_r_3037)
   H2O + phosphatidylcholine (1-18:1, 2-16:1) => pmet_r_3037  (cell envelope)
   Genes: A0A0L8RDA3_SACEU or A0A0L8RIP4_SACEU

288. PC phospholipase B (1-18:1, 2-16:1), cell envelope (No1) (r_3037No1)
   1.4065e-07 prot_A0A0L8RDA3 [cytoplasm] + pmet_r_3037 [cell envelope] => H+ [cell envelope] + palmitoleate [cell envelope] + 1-acylglycerophosphocholine (18:1) [cell envelope]
   Genes: A0A0L8RDA3_SACEU

289. LPC phospholipase B (18:1), cell envelope (arm) (arm_r_3045)
   H2O + 1-acylglycerophosphocholine (18:1) => pmet_r_3045  (cell envelope)
   Genes: A0A0L8RDA3_SACEU or A0A0L8RIP4_SACEU

290. LPC phospholipase B (18:1), cell envelope (No1) (r_3045No1)
   1.4065e-07 prot_A0A0L8RDA3 [cytoplasm] + pmet_r_3045 [cell envelope] => H+ [cell envelope] + sn-glycero-3-phosphocholine [cell envelope] + oleate [cell envelope]
   Genes: A0A0L8RDA3_SACEU

291. LPC phospholipase B (18:1), cell envelope (No2) (r_3045No2)
   1.4065e-07 prot_A0A0L8RIP4 [cytoplasm] + pmet_r_3045 [cell envelope] => H+ [cell envelope] + sn-glycero-3-phosphocholine [cell envelope] + oleate [cell envelope]
   Genes: A0A0L8RIP4_SACEU

292. PC phospholipase B (1-18:1, 2-16:1), cell envelope (No2) (r_3037No2)
   1.4065e-07 prot_A0A0L8RIP4 [cytoplasm] + pmet_r_3037 [cell envelope] => H+ [cell envelope] + palmitoleate [cell envelope] + 1-acylglycerophosphocholine (18:1) [cell envelope]
   Genes: A0A0L8RIP4_SACEU

293. PC phospholipase B (1-16:0, 2-18:1), cell envelope (arm) (arm_r_3038)
   H2O + phosphatidylcholine (1-16:0, 2-18:1) => pmet_r_3038  (cell envelope)
   Genes: A0A0L8RDA3_SACEU or A0A0L8RIP4_SACEU

294. PC phospholipase B (1-16:0, 2-18:1), cell envelope (No1) (r_3038No1)
   1.4065e-07 prot_A0A0L8RDA3 [cytoplasm] + pmet_r_3038 [cell envelope] => H+ [cell envelope] + 1-acylglycerophosphocholine (16:0) [cell envelope] + oleate [cell envelope]
   Genes: A0A0L8RDA3_SACEU

295. PC phospholipase B (1-16:0, 2-18:1), cell envelope (No2) (r_3038No2)
   1.4065e-07 prot_A0A0L8RIP4 [cytoplasm] + pmet_r_3038 [cell envelope] => H+ [cell envelope] + 1-acylglycerophosphocholine (16:0) [cell envelope] + oleate [cell envelope]
   Genes: A0A0L8RIP4_SACEU

296. PC phospholipase B (1-16:1, 2-18:1), cell envelope (arm) (arm_r_3039)
   H2O + phosphatidylcholine (1-16:1, 2-18:1) => pmet_r_3039  (cell envelope)
   Genes: A0A0L8RDA3_SACEU or A0A0L8RIP4_SACEU

297. PC phospholipase B (1-16:1, 2-18:1), cell envelope (No1) (r_3039No1)
   1.4065e-07 prot_A0A0L8RDA3 [cytoplasm] + pmet_r_3039 [cell envelope] => H+ [cell envelope] + 1-acylglycerophosphocholine (16:1) [cell envelope] + oleate [cell envelope]
   Genes: A0A0L8RDA3_SACEU

298. PC phospholipase B (1-16:1, 2-18:1), cell envelope (No2) (r_3039No2)
   1.4065e-07 prot_A0A0L8RIP4 [cytoplasm] + pmet_r_3039 [cell envelope] => H+ [cell envelope] + 1-acylglycerophosphocholine (16:1) [cell envelope] + oleate [cell envelope]
   Genes: A0A0L8RIP4_SACEU

299. PC phospholipase B (1-18:0, 2-18:1), cell envelope (arm) (arm_r_3040)
   H2O + phosphatidylcholine (1-18:0, 2-18:1) => pmet_r_3040  (cell envelope)
   Genes: A0A0L8RDA3_SACEU or A0A0L8RIP4_SACEU

300. PC phospholipase B (1-18:0, 2-18:1), cell envelope (No1) (r_3040No1)
   1.4065e-07 prot_A0A0L8RDA3 [cytoplasm] + pmet_r_3040 [cell envelope] => H+ [cell envelope] + 1-acylglycerophosphocholine (18:0) [cell envelope] + oleate [cell envelope]
   Genes: A0A0L8RDA3_SACEU

301. PC phospholipase B (1-18:0, 2-18:1), cell envelope (No2) (r_3040No2)
   1.4065e-07 prot_A0A0L8RIP4 [cytoplasm] + pmet_r_3040 [cell envelope] => H+ [cell envelope] + 1-acylglycerophosphocholine (18:0) [cell envelope] + oleate [cell envelope]
   Genes: A0A0L8RIP4_SACEU

302. PC phospholipase B (1-18:1, 2-18:1), cell envelope (arm) (arm_r_3041)
   H2O + phosphatidylcholine (1-18:1, 2-18:1) => pmet_r_3041  (cell envelope)
   Genes: A0A0L8RDA3_SACEU or A0A0L8RIP4_SACEU

303. PC phospholipase B (1-18:1, 2-18:1), cell envelope (No1) (r_3041No1)
   1.4065e-07 prot_A0A0L8RDA3 [cytoplasm] + pmet_r_3041 [cell envelope] => H+ [cell envelope] + 1-acylglycerophosphocholine (18:1) [cell envelope] + oleate [cell envelope]
   Genes: A0A0L8RDA3_SACEU

304. PC phospholipase B (1-18:1, 2-18:1), cell envelope (No2) (r_3041No2)
   1.4065e-07 prot_A0A0L8RIP4 [cytoplasm] + pmet_r_3041 [cell envelope] => H+ [cell envelope] + 1-acylglycerophosphocholine (18:1) [cell envelope] + oleate [cell envelope]
   Genes: A0A0L8RIP4_SACEU

305. PE phospholipase B (1-16:0, 2-16:1), cell envelope (arm) (arm_r_3046)
   H2O + phosphatidylethanolamine (1-16:0, 2-16:1) => pmet_r_3046  (cell envelope)
   Genes: A0A0L8RDA3_SACEU or A0A0L8RIP4_SACEU

306. PE phospholipase B (1-16:0, 2-16:1), cell envelope (No1) (r_3046No1)
   1.4065e-07 prot_A0A0L8RDA3 [cytoplasm] + pmet_r_3046 [cell envelope] => H+ [cell envelope] + palmitoleate [cell envelope] + 1-acylglycerophosphoethanolamine (16:0) [cell envelope]
   Genes: A0A0L8RDA3_SACEU

307. LPE phospholipase B (16:0), cell envelope (arm) (arm_r_3054)
   H2O + 1-acylglycerophosphoethanolamine (16:0) => pmet_r_3054  (cell envelope)
   Genes: A0A0L8RDA3_SACEU or A0A0L8RIP4_SACEU

308. LPE phospholipase B (16:0), cell envelope (No1) (r_3054No1)
   1.4065e-07 prot_A0A0L8RDA3 [cytoplasm] + pmet_r_3054 [cell envelope] => H+ [cell envelope] + palmitate [cell envelope] + sn-glycero-3-phosphoethanolamine [cell envelope]
   Genes: A0A0L8RDA3_SACEU

309. LPE phospholipase B (16:0), cell envelope (No2) (r_3054No2)
   1.4065e-07 prot_A0A0L8RIP4 [cytoplasm] + pmet_r_3054 [cell envelope] => H+ [cell envelope] + palmitate [cell envelope] + sn-glycero-3-phosphoethanolamine [cell envelope]
   Genes: A0A0L8RIP4_SACEU

310. PE phospholipase B (1-16:0, 2-16:1), cell envelope (No2) (r_3046No2)
   1.4065e-07 prot_A0A0L8RIP4 [cytoplasm] + pmet_r_3046 [cell envelope] => H+ [cell envelope] + palmitoleate [cell envelope] + 1-acylglycerophosphoethanolamine (16:0) [cell envelope]
   Genes: A0A0L8RIP4_SACEU

311. PE phospholipase B (1-16:1, 2-16:1), cell envelope (arm) (arm_r_3047)
   H2O + phosphatidylethanolamine (1-16:1, 2-16:1) => pmet_r_3047  (cell envelope)
   Genes: A0A0L8RDA3_SACEU or A0A0L8RIP4_SACEU

312. PE phospholipase B (1-16:1, 2-16:1), cell envelope (No1) (r_3047No1)
   1.4065e-07 prot_A0A0L8RDA3 [cytoplasm] + pmet_r_3047 [cell envelope] => H+ [cell envelope] + palmitoleate [cell envelope] + 1-acylglycerophosphoethanolamine (16:1) [cell envelope]
   Genes: A0A0L8RDA3_SACEU

313. LPE phospholipase B (16:1), cell envelope (arm) (arm_r_3055)
   H2O + 1-acylglycerophosphoethanolamine (16:1) => pmet_r_3055  (cell envelope)
   Genes: A0A0L8RDA3_SACEU or A0A0L8RIP4_SACEU

314. LPE phospholipase B (16:1), cell envelope (No1) (r_3055No1)
   1.4065e-07 prot_A0A0L8RDA3 [cytoplasm] + pmet_r_3055 [cell envelope] => H+ [cell envelope] + palmitoleate [cell envelope] + sn-glycero-3-phosphoethanolamine [cell envelope]
   Genes: A0A0L8RDA3_SACEU

315. LPE phospholipase B (16:1), cell envelope (No2) (r_3055No2)
   1.4065e-07 prot_A0A0L8RIP4 [cytoplasm] + pmet_r_3055 [cell envelope] => H+ [cell envelope] + palmitoleate [cell envelope] + sn-glycero-3-phosphoethanolamine [cell envelope]
   Genes: A0A0L8RIP4_SACEU

316. PE phospholipase B (1-16:1, 2-16:1), cell envelope (No2) (r_3047No2)
   1.4065e-07 prot_A0A0L8RIP4 [cytoplasm] + pmet_r_3047 [cell envelope] => H+ [cell envelope] + palmitoleate [cell envelope] + 1-acylglycerophosphoethanolamine (16:1) [cell envelope]
   Genes: A0A0L8RIP4_SACEU

317. PE phospholipase B (1-18:0, 2-16:1), cell envelope (arm) (arm_r_3048)
   H2O + phosphatidylethanolamine (1-18:0, 2-16:1) => pmet_r_3048  (cell envelope)
   Genes: A0A0L8RDA3_SACEU or A0A0L8RIP4_SACEU

318. PE phospholipase B (1-18:0, 2-16:1), cell envelope (No1) (r_3048No1)
   1.4065e-07 prot_A0A0L8RDA3 [cytoplasm] + pmet_r_3048 [cell envelope] => H+ [cell envelope] + palmitoleate [cell envelope] + 1-acylglycerophosphoethanolamine (18:0) [cell envelope]
   Genes: A0A0L8RDA3_SACEU

319. LPE phospholipase B (18:0), cell envelope (arm) (arm_r_3056)
   H2O + 1-acylglycerophosphoethanolamine (18:0) => pmet_r_3056  (cell envelope)
   Genes: A0A0L8RDA3_SACEU or A0A0L8RIP4_SACEU

320. LPE phospholipase B (18:0), cell envelope (No1) (r_3056No1)
   1.4065e-07 prot_A0A0L8RDA3 [cytoplasm] + pmet_r_3056 [cell envelope] => H+ [cell envelope] + stearate [cell envelope] + sn-glycero-3-phosphoethanolamine [cell envelope]
   Genes: A0A0L8RDA3_SACEU

321. LPE phospholipase B (18:0), cell envelope (No2) (r_3056No2)
   1.4065e-07 prot_A0A0L8RIP4 [cytoplasm] + pmet_r_3056 [cell envelope] => H+ [cell envelope] + stearate [cell envelope] + sn-glycero-3-phosphoethanolamine [cell envelope]
   Genes: A0A0L8RIP4_SACEU

322. PE phospholipase B (1-18:0, 2-16:1), cell envelope (No2) (r_3048No2)
   1.4065e-07 prot_A0A0L8RIP4 [cytoplasm] + pmet_r_3048 [cell envelope] => H+ [cell envelope] + palmitoleate [cell envelope] + 1-acylglycerophosphoethanolamine (18:0) [cell envelope]
   Genes: A0A0L8RIP4_SACEU

323. PE phospholipase B (1-18:1, 2-16:1), cell envelope (arm) (arm_r_3049)
   H2O + phosphatidylethanolamine (1-18:1, 2-16:1) => pmet_r_3049  (cell envelope)
   Genes: A0A0L8RDA3_SACEU or A0A0L8RIP4_SACEU

324. PE phospholipase B (1-18:1, 2-16:1), cell envelope (No1) (r_3049No1)
   1.4065e-07 prot_A0A0L8RDA3 [cytoplasm] + pmet_r_3049 [cell envelope] => H+ [cell envelope] + palmitoleate [cell envelope] + 1-acylglycerophosphoethanolamine (18:1) [cell envelope]
   Genes: A0A0L8RDA3_SACEU

325. LPE phospholipase B (18:1), cell envelope (arm) (arm_r_3057)
   H2O + 1-acylglycerophosphoethanolamine (18:1) => pmet_r_3057  (cell envelope)
   Genes: A0A0L8RDA3_SACEU or A0A0L8RIP4_SACEU

326. LPE phospholipase B (18:1), cell envelope (No1) (r_3057No1)
   1.4065e-07 prot_A0A0L8RDA3 [cytoplasm] + pmet_r_3057 [cell envelope] => H+ [cell envelope] + oleate [cell envelope] + sn-glycero-3-phosphoethanolamine [cell envelope]
   Genes: A0A0L8RDA3_SACEU

327. LPE phospholipase B (18:1), cell envelope (No2) (r_3057No2)
   1.4065e-07 prot_A0A0L8RIP4 [cytoplasm] + pmet_r_3057 [cell envelope] => H+ [cell envelope] + oleate [cell envelope] + sn-glycero-3-phosphoethanolamine [cell envelope]
   Genes: A0A0L8RIP4_SACEU

328. PE phospholipase B (1-18:1, 2-16:1), cell envelope (No2) (r_3049No2)
   1.4065e-07 prot_A0A0L8RIP4 [cytoplasm] + pmet_r_3049 [cell envelope] => H+ [cell envelope] + palmitoleate [cell envelope] + 1-acylglycerophosphoethanolamine (18:1) [cell envelope]
   Genes: A0A0L8RIP4_SACEU

329. PE phospholipase B (1-16:0, 2-18:1), cell envelope (arm) (arm_r_3050)
   H2O + phosphatidylethanolamine (1-16:0, 2-18:1) => pmet_r_3050  (cell envelope)
   Genes: A0A0L8RDA3_SACEU or A0A0L8RIP4_SACEU

330. PE phospholipase B (1-16:0, 2-18:1), cell envelope (No1) (r_3050No1)
   1.4065e-07 prot_A0A0L8RDA3 [cytoplasm] + pmet_r_3050 [cell envelope] => H+ [cell envelope] + oleate [cell envelope] + 1-acylglycerophosphoethanolamine (16:0) [cell envelope]
   Genes: A0A0L8RDA3_SACEU

331. PE phospholipase B (1-16:0, 2-18:1), cell envelope (No2) (r_3050No2)
   1.4065e-07 prot_A0A0L8RIP4 [cytoplasm] + pmet_r_3050 [cell envelope] => H+ [cell envelope] + oleate [cell envelope] + 1-acylglycerophosphoethanolamine (16:0) [cell envelope]
   Genes: A0A0L8RIP4_SACEU

332. PE phospholipase B (1-16:1, 2-18:1), cell envelope (arm) (arm_r_3051)
   H2O + phosphatidylethanolamine (1-16:1, 2-18:1) => pmet_r_3051  (cell envelope)
   Genes: A0A0L8RDA3_SACEU or A0A0L8RIP4_SACEU

333. PE phospholipase B (1-16:1, 2-18:1), cell envelope (No1) (r_3051No1)
   1.4065e-07 prot_A0A0L8RDA3 [cytoplasm] + pmet_r_3051 [cell envelope] => H+ [cell envelope] + oleate [cell envelope] + 1-acylglycerophosphoethanolamine (16:1) [cell envelope]
   Genes: A0A0L8RDA3_SACEU

334. PE phospholipase B (1-16:1, 2-18:1), cell envelope (No2) (r_3051No2)
   1.4065e-07 prot_A0A0L8RIP4 [cytoplasm] + pmet_r_3051 [cell envelope] => H+ [cell envelope] + oleate [cell envelope] + 1-acylglycerophosphoethanolamine (16:1) [cell envelope]
   Genes: A0A0L8RIP4_SACEU

335. PE phospholipase B (1-18:0, 2-18:1), cell envelope (arm) (arm_r_3052)
   H2O + phosphatidylethanolamine (1-18:0, 2-18:1) => pmet_r_3052  (cell envelope)
   Genes: A0A0L8RDA3_SACEU or A0A0L8RIP4_SACEU

336. PE phospholipase B (1-18:0, 2-18:1), cell envelope (No1) (r_3052No1)
   1.4065e-07 prot_A0A0L8RDA3 [cytoplasm] + pmet_r_3052 [cell envelope] => H+ [cell envelope] + oleate [cell envelope] + 1-acylglycerophosphoethanolamine (18:0) [cell envelope]
   Genes: A0A0L8RDA3_SACEU

337. PE phospholipase B (1-18:0, 2-18:1), cell envelope (No2) (r_3052No2)
   1.4065e-07 prot_A0A0L8RIP4 [cytoplasm] + pmet_r_3052 [cell envelope] => H+ [cell envelope] + oleate [cell envelope] + 1-acylglycerophosphoethanolamine (18:0) [cell envelope]
   Genes: A0A0L8RIP4_SACEU

338. PE phospholipase B (1-18:1, 2-18:1), cell envelope (arm) (arm_r_3053)
   H2O + phosphatidylethanolamine (1-18:1, 2-18:1) => pmet_r_3053  (cell envelope)
   Genes: A0A0L8RDA3_SACEU or A0A0L8RIP4_SACEU

339. PE phospholipase B (1-18:1, 2-18:1), cell envelope (No1) (r_3053No1)
   1.4065e-07 prot_A0A0L8RDA3 [cytoplasm] + pmet_r_3053 [cell envelope] => H+ [cell envelope] + oleate [cell envelope] + 1-acylglycerophosphoethanolamine (18:1) [cell envelope]
   Genes: A0A0L8RDA3_SACEU

340. PE phospholipase B (1-18:1, 2-18:1), cell envelope (No2) (r_3053No2)
   1.4065e-07 prot_A0A0L8RIP4 [cytoplasm] + pmet_r_3053 [cell envelope] => H+ [cell envelope] + oleate [cell envelope] + 1-acylglycerophosphoethanolamine (18:1) [cell envelope]
   Genes: A0A0L8RIP4_SACEU

341. PS phospholipase B (1-16:0, 2-16:1), cell envelope (arm) (arm_r_3058)
   H2O + phosphatidyl-L-serine (1-16:0, 2-16:1) => pmet_r_3058  (cell envelope)
   Genes: A0A0L8RDA3_SACEU or A0A0L8RIP4_SACEU

342. PS phospholipase B (1-16:0, 2-16:1), cell envelope (No1) (r_3058No1)
   1.4065e-07 prot_A0A0L8RDA3 [cytoplasm] + pmet_r_3058 [cell envelope] => H+ [cell envelope] + palmitoleate [cell envelope] + 1-acylglycerophosphoserine (16:0) [cell envelope]
   Genes: A0A0L8RDA3_SACEU

343. LPS phospholipase B (16:0), cell envelope (arm) (arm_r_3066)
   H2O + 1-acylglycerophosphoserine (16:0) => pmet_r_3066  (cell envelope)
   Genes: A0A0L8RDA3_SACEU or A0A0L8RIP4_SACEU

344. LPS phospholipase B (16:0), cell envelope (No1) (r_3066No1)
   1.4065e-07 prot_A0A0L8RDA3 [cytoplasm] + pmet_r_3066 [cell envelope] => H+ [cell envelope] + palmitate [cell envelope] + sn-glycero-3-phosphoserine [cell envelope]
   Genes: A0A0L8RDA3_SACEU

345. LPS phospholipase B (16:0), cell envelope (No2) (r_3066No2)
   1.4065e-07 prot_A0A0L8RIP4 [cytoplasm] + pmet_r_3066 [cell envelope] => H+ [cell envelope] + palmitate [cell envelope] + sn-glycero-3-phosphoserine [cell envelope]
   Genes: A0A0L8RIP4_SACEU

346. PS phospholipase B (1-16:0, 2-16:1), cell envelope (No2) (r_3058No2)
   1.4065e-07 prot_A0A0L8RIP4 [cytoplasm] + pmet_r_3058 [cell envelope] => H+ [cell envelope] + palmitoleate [cell envelope] + 1-acylglycerophosphoserine (16:0) [cell envelope]
   Genes: A0A0L8RIP4_SACEU

347. PS phospholipase B (1-16:1, 2-16:1), cell envelope (arm) (arm_r_3059)
   H2O + phosphatidyl-L-serine (1-16:1, 2-16:1) => pmet_r_3059  (cell envelope)
   Genes: A0A0L8RDA3_SACEU or A0A0L8RIP4_SACEU

348. PS phospholipase B (1-16:1, 2-16:1), cell envelope (No1) (r_3059No1)
   1.4065e-07 prot_A0A0L8RDA3 [cytoplasm] + pmet_r_3059 [cell envelope] => H+ [cell envelope] + palmitoleate [cell envelope] + 1-acylglycerophosphoserine (16:1) [cell envelope]
   Genes: A0A0L8RDA3_SACEU

349. LPS phospholipase B (16:1), cell envelope (arm) (arm_r_3067)
   H2O + 1-acylglycerophosphoserine (16:1) => pmet_r_3067  (cell envelope)
   Genes: A0A0L8RDA3_SACEU or A0A0L8RIP4_SACEU

350. LPS phospholipase B (16:1), cell envelope (No1) (r_3067No1)
   1.4065e-07 prot_A0A0L8RDA3 [cytoplasm] + pmet_r_3067 [cell envelope] => H+ [cell envelope] + palmitoleate [cell envelope] + sn-glycero-3-phosphoserine [cell envelope]
   Genes: A0A0L8RDA3_SACEU

351. LPS phospholipase B (16:1), cell envelope (No2) (r_3067No2)
   1.4065e-07 prot_A0A0L8RIP4 [cytoplasm] + pmet_r_3067 [cell envelope] => H+ [cell envelope] + palmitoleate [cell envelope] + sn-glycero-3-phosphoserine [cell envelope]
   Genes: A0A0L8RIP4_SACEU

352. PS phospholipase B (1-16:1, 2-16:1), cell envelope (No2) (r_3059No2)
   1.4065e-07 prot_A0A0L8RIP4 [cytoplasm] + pmet_r_3059 [cell envelope] => H+ [cell envelope] + palmitoleate [cell envelope] + 1-acylglycerophosphoserine (16:1) [cell envelope]
   Genes: A0A0L8RIP4_SACEU

353. PS phospholipase B (1-18:0, 2-16:1), cell envelope (arm) (arm_r_3060)
   H2O + phosphatidyl-L-serine (1-18:0, 2-16:1) => pmet_r_3060  (cell envelope)
   Genes: A0A0L8RDA3_SACEU or A0A0L8RIP4_SACEU

354. PS phospholipase B (1-18:0, 2-16:1), cell envelope (No1) (r_3060No1)
   1.4065e-07 prot_A0A0L8RDA3 [cytoplasm] + pmet_r_3060 [cell envelope] => H+ [cell envelope] + palmitoleate [cell envelope] + 1-acylglycerophosphoserine (18:0) [cell envelope]
   Genes: A0A0L8RDA3_SACEU

355. LPS phospholipase B (18:0), cell envelope (arm) (arm_r_3068)
   H2O + 1-acylglycerophosphoserine (18:0) => pmet_r_3068  (cell envelope)
   Genes: A0A0L8RDA3_SACEU or A0A0L8RIP4_SACEU

356. LPS phospholipase B (18:0), cell envelope (No1) (r_3068No1)
   1.4065e-07 prot_A0A0L8RDA3 [cytoplasm] + pmet_r_3068 [cell envelope] => H+ [cell envelope] + stearate [cell envelope] + sn-glycero-3-phosphoserine [cell envelope]
   Genes: A0A0L8RDA3_SACEU

357. LPS phospholipase B (18:0), cell envelope (No2) (r_3068No2)
   1.4065e-07 prot_A0A0L8RIP4 [cytoplasm] + pmet_r_3068 [cell envelope] => H+ [cell envelope] + stearate [cell envelope] + sn-glycero-3-phosphoserine [cell envelope]
   Genes: A0A0L8RIP4_SACEU

358. PS phospholipase B (1-18:0, 2-16:1), cell envelope (No2) (r_3060No2)
   1.4065e-07 prot_A0A0L8RIP4 [cytoplasm] + pmet_r_3060 [cell envelope] => H+ [cell envelope] + palmitoleate [cell envelope] + 1-acylglycerophosphoserine (18:0) [cell envelope]
   Genes: A0A0L8RIP4_SACEU

359. PS phospholipase B (1-18:1, 2-16:1), cell envelope (arm) (arm_r_3061)
   H2O + phosphatidyl-L-serine (1-18:1, 2-16:1) => pmet_r_3061  (cell envelope)
   Genes: A0A0L8RDA3_SACEU or A0A0L8RIP4_SACEU

360. PS phospholipase B (1-18:1, 2-16:1), cell envelope (No1) (r_3061No1)
   1.4065e-07 prot_A0A0L8RDA3 [cytoplasm] + pmet_r_3061 [cell envelope] => H+ [cell envelope] + palmitoleate [cell envelope] + 1-acylglycerophosphoserine (18:1) [cell envelope]
   Genes: A0A0L8RDA3_SACEU

361. LPS phospholipase B (18:1), cell envelope (arm) (arm_r_3069)
   H2O + 1-acylglycerophosphoserine (18:1) => pmet_r_3069  (cell envelope)
   Genes: A0A0L8RDA3_SACEU or A0A0L8RIP4_SACEU

362. LPS phospholipase B (18:1), cell envelope (No1) (r_3069No1)
   1.4065e-07 prot_A0A0L8RDA3 [cytoplasm] + pmet_r_3069 [cell envelope] => H+ [cell envelope] + oleate [cell envelope] + sn-glycero-3-phosphoserine [cell envelope]
   Genes: A0A0L8RDA3_SACEU

363. LPS phospholipase B (18:1), cell envelope (No2) (r_3069No2)
   1.4065e-07 prot_A0A0L8RIP4 [cytoplasm] + pmet_r_3069 [cell envelope] => H+ [cell envelope] + oleate [cell envelope] + sn-glycero-3-phosphoserine [cell envelope]
   Genes: A0A0L8RIP4_SACEU

364. PS phospholipase B (1-18:1, 2-16:1), cell envelope (No2) (r_3061No2)
   1.4065e-07 prot_A0A0L8RIP4 [cytoplasm] + pmet_r_3061 [cell envelope] => H+ [cell envelope] + palmitoleate [cell envelope] + 1-acylglycerophosphoserine (18:1) [cell envelope]
   Genes: A0A0L8RIP4_SACEU

365. PS phospholipase B (1-16:0, 2-18:1), cell envelope (arm) (arm_r_3062)
   H2O + phosphatidyl-L-serine (1-16:0, 2-18:1) => pmet_r_3062  (cell envelope)
   Genes: A0A0L8RDA3_SACEU or A0A0L8RIP4_SACEU

366. PS phospholipase B (1-16:0, 2-18:1), cell envelope (No1) (r_3062No1)
   1.4065e-07 prot_A0A0L8RDA3 [cytoplasm] + pmet_r_3062 [cell envelope] => H+ [cell envelope] + oleate [cell envelope] + 1-acylglycerophosphoserine (16:0) [cell envelope]
   Genes: A0A0L8RDA3_SACEU

367. PS phospholipase B (1-16:0, 2-18:1), cell envelope (No2) (r_3062No2)
   1.4065e-07 prot_A0A0L8RIP4 [cytoplasm] + pmet_r_3062 [cell envelope] => H+ [cell envelope] + oleate [cell envelope] + 1-acylglycerophosphoserine (16:0) [cell envelope]
   Genes: A0A0L8RIP4_SACEU